One subsystem of Path2Models BMID000000141750, a genome-scale metabolic model of gamma proteobacterium HdN1: 3 reactions and 4 genes.
The model assigns no subsystems; reactions are grouped by the KEGG pathway of their KEGG reaction, so a group may be only a fragment of its pathway. Arrows are two-way because the pipeline did not curate directions.

1. 5,10-Methylenetetrahydrofolate:glycine hydroxymethyltransferase, EC 2.1.2.1
   (6R)-5,10-methylenetetrahydrofolate + H2O + glycine ⇌ L-serine + (6S)-5,6,7,8-tetrahydrofolate  (intracellular)
   Genes: HDN1F_25330 or HDN1F_01250 or MetaCyc_GIWA_2581_MONOMER
   KEGG R00945

2. (5-Glutamyl)-peptide:amino-acid 5-glutamyltransferase, EC 2.3.2.2
   H2O + gamma-Glutamyl-beta-cyanoalanine ⇌ H(+) + 3-cyano-L-alaninate + L-glutamate  (intracellular)
   Genes: HDN1F_05290
   KEGG R03970

3. gamma-Glutamyl-beta-aminopropiononitrile amidohydrolase, EC 2.3.2.2
   H2O + gamma-glutamyl-beta-aminopropiononitrile ⇌ β-aminopropionitrile + L-glutamate  (intracellular)
   Genes: HDN1F_05290
   KEGG R03971

Genes: HDN1F_25330, HDN1F_01250, MetaCyc_GIWA_2581_MONOMER, HDN1F_05290

Subsystem: Cyanoamino acid metabolism